A KEGG organism pathway
Organism: Nitrosococcus wardiae (Prokaryotes > Bacteria > other Gammaproteobacteria > Nitrosococcus)
Projected from a reference pathway through KEGG orthologs, so not all of it need apply to this organism.

Interactions and regulation (reference wiring, genes placed by orthology):
  Key: -> activation, -| inhibition, => induced expression, =| repressed expression, --- binding, -+- dissociation, ..> indirect effect, -/- lost interaction, ... state change.
  the complex of fliN + fliM + fliG ..> the complex of pomA/E3U44_02525 [motA] + motD/E3U44_10405 [motB]

Genes:
  E3U44_07120: chemotaxis protein CheB [K03412; EC 3.1.1.61, 3.5.1.44]
  E3U44_15800: response regulator [K13924; EC 2.1.1.80, 3.1.1.61]
  E3U44_07125: protein-glutamate O-methyltransferase CheR [K00575; EC 2.1.1.80]
  fliG (E3U44_08950): flagellar motor switch protein FliG [K02410]
  fliM (E3U44_02580): flagellar motor switch protein FliM [K02416]
  fliN (E3U44_02575): flagellar motor switch protein FliN [K02417]
  E3U44_02525: flagellar motor protein [K02556]
  pomA (E3U44_10400): flagellar motor protein PomA [K02556]
  motD (E3U44_02520): flagellar motor protein MotD [K02557]
  E3U44_10405: type VI secretion system protein TssL [K02557]

Name of this pathway: Bacterial chemotaxis - Nitrosococcus wardiae
KEGG pathway nwr02030
Class: Cellular Processes > Cell motility
